5-phospho-alpha-D-ribose 1-diphosphate biosynthesis in Natrarchaeobius halalkaliphilus

Class: Metabolic intermediate biosynthesis. Proteins placed by automatic annotation (unreviewed entries).

Sub-pathway: 5-phospho-alpha-D-ribose 1-diphosphate from D-ribose 5-phosphate (route I)
Step 1 of 1: ribose-phosphate diphosphokinase (EC 2.7.6.1). Genes: prs (EA462_00275, A0A3N6MFM2)
  D-ribose 5-phosphate + ATP = 5-phospho-alpha-D-ribose 1-diphosphate + AMP + H(+) [RHEA:15609]
